Lipoprotein biosynthesis (signal peptide cleavage) in Lactococcus termiticola

Class: Protein modification. Proteins placed by automatic annotation (unreviewed entries).

Other members. Genes: lspA (NtB2_01472, A0A2R5HGZ5)
